# Inositol phosphate metabolism - Pseudoduganella armeniaca
KEGG pathway masz00562
Organism: Pseudoduganella armeniaca (Prokaryotes > Bacteria > Betaproteobacteria > Pseudoduganella)
Projected from a reference pathway through KEGG orthologs, so not all of it need apply to this organism.
Class: Metabolism > Carbohydrate metabolism

[Reactions]
  1D-myo-Inositol 3-phosphate => myo-Inositol. 1D-myo-Inositol 3-phosphate + H2O <=> myo-Inositol + Orthophosphate (R01187, EC 3.1.3.25). Catalysed by myo-inositol-1(or 4)-monophosphatase: C9I28_11070.
  1-Phosphatidyl-D-myo-inositol => Inositol 1-phosphate. 1-Phosphatidyl-D-myo-inositol + H2O <=> Inositol 1-phosphate + 1,2-Diacyl-sn-glycerol (R03332, EC 3.1.4.3). Catalysed by phospholipase C: C9I28_03650.
  Inositol 1-phosphate => myo-Inositol. Inositol 1-phosphate + H2O <=> myo-Inositol + Orthophosphate (R01185, EC 3.1.3.25). Catalysed by myo-inositol-1(or 4)-monophosphatase: C9I28_11070.
  myo-Inositol <=> 2,4,6/3,5-Pentahydroxycyclohexanone. myo-Inositol + NAD+ <=> 2,4,6/3,5-Pentahydroxycyclohexanone + NADH + H+ (R01183, EC 1.1.1.18). Catalysed by myo-inositol 2-dehydrogenase / D-chiro-inositol 1-dehydrogenase: C9I28_00200.
  3-Oxopropanoate => Acetyl-CoA. 3-Oxopropanoate + CoA + NAD+ <=> Acetyl-CoA + CO2 + NADH + H+ (R00705, EC 1.2.1.18, 1.2.1.27). Catalysed by malonate-semialdehyde dehydrogenase (acetylating) / methylmalonate-semialdehyde dehydrogenase: mmsA (C9I28_07640).
  3-Oxopropanoate => Acetyl-CoA. 3-Oxopropanoate + CoA + NADP+ <=> Acetyl-CoA + CO2 + NADPH + H+ (R00706, EC 1.2.1.18). Catalysed by malonate-semialdehyde dehydrogenase (acetylating) / methylmalonate-semialdehyde dehydrogenase: mmsA.
  Glycerone phosphate => D-Glyceraldehyde 3-phosphate. D-Glyceraldehyde 3-phosphate <=> Glycerone phosphate (R01015, EC 5.3.1.1). Catalysed by triosephosphate isomerase (TIM): C9I28_20565.
  myo-Inositol 4-phosphate => myo-Inositol. myo-Inositol 4-phosphate + H2O <=> myo-Inositol + Orthophosphate (R01186, EC 3.1.3.25). Catalysed by myo-inositol-1(or 4)-monophosphatase: C9I28_11070.
  Phytic acid => D-myo-Inositol 1,2,4,5,6-pentakisphosphate. Phytic acid + H2O <=> D-myo-Inositol 1,2,4,5,6-pentakisphosphate + Orthophosphate (R03371, EC 3.1.3.8). Catalysed by 3-phytase: C9I28_15910.
  1D-chiro-Inositol <=> 1-Keto-D-chiro-inositol. 1D-chiro-Inositol + NAD+ <=> 1-Keto-D-chiro-inositol + NADH + H+ (R09951, EC 1.1.1.369). Catalysed by myo-inositol 2-dehydrogenase / D-chiro-inositol 1-dehydrogenase: C9I28_00200.
